L-histidine biosynthesis in Meinhardsimonia xiamenensis

Class: Amino-acid biosynthesis. Proteins placed by automatic annotation (unreviewed entries).

Sub-pathway: L-histidine from 5-phospho-alpha-D-ribose 1-diphosphate
Step 1 of 9: ATP phosphoribosyltransferase (EC 2.4.2.17). Genes: SAMN05216257_101170 (A0A1G8Y3J5)
  1-(5-phospho-beta-D-ribosyl)-ATP + diphosphate = 5-phospho-alpha-D-ribose 1-diphosphate + ATP [RHEA:18473]
Step 2 of 9: phosphoribosyl-ATP diphosphatase (EC 3.6.1.31). Genes: hisE (SAMN05216257_102286, A0A1G9AUV8)
  1-(5-phospho-beta-D-ribosyl)-ATP + H2O = 1-(5-phospho-beta-D-ribosyl)-5'-AMP + diphosphate + H(+) [RHEA:22828]
Step 3 of 9: phosphoribosyl-AMP cyclohydrolase (EC 3.5.4.19); phosphoribosyl-ATP diphosphatase (EC 3.6.1.31). Genes: hisI (SAMN05216257_10813, A0A1G9GMX4)
  1-(5-phospho-beta-D-ribosyl)-5'-AMP + H2O = 1-(5-phospho-beta-D-ribosyl)-5-[(5-phospho-beta-D-ribosylamino)methylideneamino]imidazole-4-carboxamide [RHEA:20049]
  1-(5-phospho-beta-D-ribosyl)-ATP + H2O = 1-(5-phospho-beta-D-ribosyl)-5'-AMP + diphosphate + H(+) [RHEA:22828]
Step 4 of 9: 1-(5-phosphoribosyl)-5-[(5-phosphoribosylamino)methylideneamino]imidazole-4-carboxamide isomerase (EC 5.3.1.16). Genes: hisA (SAMN05216257_102289, A0A1G9AWA2)
  1-(5-phospho-beta-D-ribosyl)-5-[(5-phospho-beta-D-ribosylamino)methylideneamino]imidazole-4-carboxamide = 5-[(5-phospho-1-deoxy-D-ribulos-1-ylimino)methylamino]-1-(5-phospho-beta-D-ribosyl)imidazole-4-carboxamide [RHEA:15469]
Step 5 of 9: imidazole glycerol-phosphate synthase (EC 4.3.2.10). Genes: hisF (SAMN05216257_102288, A0A1G9AV20)
  5-[(5-phospho-1-deoxy-D-ribulos-1-ylimino)methylamino]-1-(5-phospho-beta-D-ribosyl)imidazole-4-carboxamide + L-glutamine = D-erythro-1-(imidazol-4-yl)glycerol 3-phosphate + 5-amino-1-(5-phospho-beta-D-ribosyl)imidazole-4-carboxamide + L-glutamate + H(+) [RHEA:24793]
Step 5 of 9: imidazole glycerol-phosphate synthase (EC 4.3.2.10); glutaminase (EC 3.5.1.2). Genes: hisH (SAMN05216257_102291, A0A1G9AVG6)
  5-[(5-phospho-1-deoxy-D-ribulos-1-ylimino)methylamino]-1-(5-phospho-beta-D-ribosyl)imidazole-4-carboxamide + L-glutamine = D-erythro-1-(imidazol-4-yl)glycerol 3-phosphate + 5-amino-1-(5-phospho-beta-D-ribosyl)imidazole-4-carboxamide + L-glutamate + H(+) [RHEA:24793]
  L-glutamine + H2O = L-glutamate + NH4(+) [RHEA:15889]
Step 6 of 9: imidazoleglycerol-phosphate dehydratase (EC 4.2.1.19). Genes: hisB (SAMN05216257_102292, A0A1G9AX00)
  D-erythro-1-(imidazol-4-yl)glycerol 3-phosphate = 3-(imidazol-4-yl)-2-oxopropyl phosphate + H2O [RHEA:11040]
Step 7 of 9: histidinol-phosphate transaminase (EC 2.6.1.9). Genes: hisC (SAMN05216257_101452, A0A1G8YT09)
  L-histidinol phosphate + 2-oxoglutarate = 3-(imidazol-4-yl)-2-oxopropyl phosphate + L-glutamate [RHEA:23744]
Step 8 of 9: histidinol-phosphatase (EC 3.1.3.15). Genes: SAMN05216257_10359 (A0A1G9CCA4)
  L-histidinol phosphate + H2O = L-histidinol + phosphate [RHEA:14465]
Step 9 of 9: histidinol dehydrogenase (EC 1.1.1.23). Genes: hisD (SAMN05216257_10310, A0A1G9C823)
  L-histidinol + 2 NAD(+) + H2O = L-histidine + 2 NADH + 3 H(+) [RHEA:20641]
